Carbohydrate metabolism

Organism: Vicia faba var. faba
Source: Plant Reactome R-VFA-2883407; GO: carbohydrate metabolic process (GO:0005975)

Inferred computationally, by protein orthology, from the curated rice pathway; names of forms and residue numbers follow that pathway's proteins.

Parent pathway: Metabolism and regulation
Sub-pathways:
- CMP-KDO biosynthesis II (from D-arabinose 5-phosphate)
- Cytosolic glycolysis
- Plastid glycolysis
- Calvin cycle
- Dolichyl-diphosphooligosaccharide biosynthesis
- Stachyose biosynthesis
- Cellulose biosynthesis
- Starch biosynthesis
- Sucrose biosynthesis
- GDP-D-rhamnose biosynthesis
- GDP-L-fucose biosynthesis I (from GDP-D-mannose)
- GDP-mannose metabolism
- Peptidoglycan biosynthesis I
- UDP-D-glucuronate biosynthesis (from myo-inositol)
- UDP-D-xylose biosynthesis
- UDP-L-arabinose biosynthesis and transport
- UDP-D-apiose biosynthesis
- Fructan biosynthesis
- Galactose degradation II
- Glycerol degradation I
- Mannose degradation
- Trehalose biosynthesis I
- Trehalose degradation II
- Xylan biosynthesis
- Xyloglucan biosynthesis
- Xylogalacturonan biosynthesis
- Xylose degradation

Genes (sub-pathways included) (183): Vfaba.Hedin2.R1.1g000080, Vfaba.Hedin2.R1.1g004120, Vfaba.Hedin2.R1.1g004160, Vfaba.Hedin2.R1.1g004200, Vfaba.Hedin2.R1.1g004280, Vfaba.Hedin2.R1.1g004320, Vfaba.Hedin2.R1.1g004640, Vfaba.Hedin2.R1.1g012560, Vfaba.Hedin2.R1.1g034720, Vfaba.Hedin2.R1.1g085280, Vfaba.Hedin2.R1.1g106480, Vfaba.Hedin2.R1.1g109360, Vfaba.Hedin2.R1.1g121000, Vfaba.Hedin2.R1.1g124840, Vfaba.Hedin2.R1.1g129920, Vfaba.Hedin2.R1.1g138720, Vfaba.Hedin2.R1.1g147000, Vfaba.Hedin2.R1.1g148080, Vfaba.Hedin2.R1.1g178880, Vfaba.Hedin2.R1.1g178960, Vfaba.Hedin2.R1.1g179000, Vfaba.Hedin2.R1.1g179040, Vfaba.Hedin2.R1.1g218320, Vfaba.Hedin2.R1.1g221400, Vfaba.Hedin2.R1.1g238280, Vfaba.Hedin2.R1.1g245680, Vfaba.Hedin2.R1.1g270240, Vfaba.Hedin2.R1.1g282920, Vfaba.Hedin2.R1.1g283720, Vfaba.Hedin2.R1.1g303320, Vfaba.Hedin2.R1.1g303400, Vfaba.Hedin2.R1.1g328200, Vfaba.Hedin2.R1.1g339480, Vfaba.Hedin2.R1.1g355280, Vfaba.Hedin2.R1.1g361400, Vfaba.Hedin2.R1.1g361480, Vfaba.Hedin2.R1.1g374120, Vfaba.Hedin2.R1.1g382120, Vfaba.Hedin2.R1.1g388080, Vfaba.Hedin2.R1.1g390000, Vfaba.Hedin2.R1.1g397160, Vfaba.Hedin2.R1.1g405320, Vfaba.Hedin2.R1.1g435160, Vfaba.Hedin2.R1.1g435480, Vfaba.Hedin2.R1.1g452720, Vfaba.Hedin2.R1.1g454360, Vfaba.Hedin2.R1.1g466600, Vfaba.Hedin2.R1.2g003840, Vfaba.Hedin2.R1.2g003880, Vfaba.Hedin2.R1.2g021240, Vfaba.Hedin2.R1.2g027760, Vfaba.Hedin2.R1.2g028120, Vfaba.Hedin2.R1.2g038040, Vfaba.Hedin2.R1.2g040280, Vfaba.Hedin2.R1.2g044040, Vfaba.Hedin2.R1.2g053440, Vfaba.Hedin2.R1.2g068000, Vfaba.Hedin2.R1.2g075400, Vfaba.Hedin2.R1.2g075680, Vfaba.Hedin2.R1.2g100600, Vfaba.Hedin2.R1.2g102080, Vfaba.Hedin2.R1.2g112920, Vfaba.Hedin2.R1.2g123320, Vfaba.Hedin2.R1.2g131040, Vfaba.Hedin2.R1.2g157280, Vfaba.Hedin2.R1.2g158840, Vfaba.Hedin2.R1.2g164400, Vfaba.Hedin2.R1.2g185200, Vfaba.Hedin2.R1.2g186000, Vfaba.Hedin2.R1.2g192600, Vfaba.Hedin2.R1.2g196280, Vfaba.Hedin2.R1.2g197400, Vfaba.Hedin2.R1.2g198120, Vfaba.Hedin2.R1.2g201160, Vfaba.Hedin2.R1.2g210200, Vfaba.Hedin2.R1.2g212120, Vfaba.Hedin2.R1.2g218080, Vfaba.Hedin2.R1.2g222960, Vfaba.Hedin2.R1.2g239600, Vfaba.Hedin2.R1.2g239680, Vfaba.Hedin2.R1.2g250480, Vfaba.Hedin2.R1.2g267920, Vfaba.Hedin2.R1.2g267960, Vfaba.Hedin2.R1.2g271640, Vfaba.Hedin2.R1.3g000240, Vfaba.Hedin2.R1.3g020040, Vfaba.Hedin2.R1.3g021480, Vfaba.Hedin2.R1.3g024160, Vfaba.Hedin2.R1.3g025920, Vfaba.Hedin2.R1.3g035000, Vfaba.Hedin2.R1.3g046560, Vfaba.Hedin2.R1.3g056680, Vfaba.Hedin2.R1.3g057120, Vfaba.Hedin2.R1.3g081120, Vfaba.Hedin2.R1.3g100880, Vfaba.Hedin2.R1.3g108760, Vfaba.Hedin2.R1.3g117160, Vfaba.Hedin2.R1.3g119280, Vfaba.Hedin2.R1.3g138920, Vfaba.Hedin2.R1.3g158440, Vfaba.Hedin2.R1.3g160920, Vfaba.Hedin2.R1.3g172040, Vfaba.Hedin2.R1.3g172080, Vfaba.Hedin2.R1.3g182760, Vfaba.Hedin2.R1.3g188160, Vfaba.Hedin2.R1.3g199160, Vfaba.Hedin2.R1.3g199720, Vfaba.Hedin2.R1.3g219320, Vfaba.Hedin2.R1.3g224200, Vfaba.Hedin2.R1.4g010880, Vfaba.Hedin2.R1.4g017800, Vfaba.Hedin2.R1.4g038520, Vfaba.Hedin2.R1.4g041520, Vfaba.Hedin2.R1.4g052880, Vfaba.Hedin2.R1.4g066760, Vfaba.Hedin2.R1.4g085560, Vfaba.Hedin2.R1.4g143040, Vfaba.Hedin2.R1.4g150200, Vfaba.Hedin2.R1.4g164280, Vfaba.Hedin2.R1.4g164360, Vfaba.Hedin2.R1.4g164840, Vfaba.Hedin2.R1.4g166120, Vfaba.Hedin2.R1.4g175320, Vfaba.Hedin2.R1.4g180440, Vfaba.Hedin2.R1.4g180560, Vfaba.Hedin2.R1.4g180640, Vfaba.Hedin2.R1.4g198160, Vfaba.Hedin2.R1.4g203240, Vfaba.Hedin2.R1.4g205320, Vfaba.Hedin2.R1.4g219520, Vfaba.Hedin2.R1.4g220120, Vfaba.Hedin2.R1.4g221480, Vfaba.Hedin2.R1.4g222080, Vfaba.Hedin2.R1.4g223080, Vfaba.Hedin2.R1.4g224480, Vfaba.Hedin2.R1.4g229520, Vfaba.Hedin2.R1.4g229840, Vfaba.Hedin2.R1.4g233040, Vfaba.Hedin2.R1.5g002520, Vfaba.Hedin2.R1.5g003760, Vfaba.Hedin2.R1.5g020520, Vfaba.Hedin2.R1.5g021480, Vfaba.Hedin2.R1.5g052280, Vfaba.Hedin2.R1.5g055640, Vfaba.Hedin2.R1.5g056160, Vfaba.Hedin2.R1.5g065080, Vfaba.Hedin2.R1.5g071720, Vfaba.Hedin2.R1.5g076240, Vfaba.Hedin2.R1.5g086520, Vfaba.Hedin2.R1.5g107680, Vfaba.Hedin2.R1.5g116560, Vfaba.Hedin2.R1.5g128040, Vfaba.Hedin2.R1.5g135920, Vfaba.Hedin2.R1.5g142000, Vfaba.Hedin2.R1.5g144240, Vfaba.Hedin2.R1.5g147880, Vfaba.Hedin2.R1.5g164160, Vfaba.Hedin2.R1.5g164560, Vfaba.Hedin2.R1.5g171600, Vfaba.Hedin2.R1.6g034600, Vfaba.Hedin2.R1.6g043880, Vfaba.Hedin2.R1.6g053280, Vfaba.Hedin2.R1.6g092600, Vfaba.Hedin2.R1.6g101080, Vfaba.Hedin2.R1.6g134240, Vfaba.Hedin2.R1.6g137920, Vfaba.Hedin2.R1.6g142840, Vfaba.Hedin2.R1.6g167440, Vfaba.Hedin2.R1.6g170720, Vfaba.Hedin2.R1.6g178520, Vfaba.Hedin2.R1.6g184360, Vfaba.Hedin2.R1.6g194640, Vfaba.Hedin2.R1.Ung025360, Vfaba.Hedin2.R1.Ung025440, Vfaba.Hedin2.R1.Ung025480, Vfaba.Hedin2.R1.Ung038920, Vfaba.Hedin2.R1.Ung056960, Vfaba.Hedin2.R1.Ung057920, Vfaba.Hedin2.R1.Ung066600, Vfaba.Hedin2.R1.Ung067280, Vfaba.Hedin2.R1.Ung068320, Vfaba.Hedin2.R1.Ung083640, Vfaba.Hedin2.R1.Ung088240